Organism: Brachypodium distachyon
Source: MapMan bin assignment (PLAZA 5.0)

Genes assigned to this bin (2):
- LOC100830146 (protein PLASTID MOVEMENT IMPAIRED 1)
- LOC100825529 (protein PLASTID MOVEMENT IMPAIRED 1)

MapMan bin: Cytoskeleton organisation > plastid movement > actin stability factor (PMI1)
Identifier: 20.5.4
Parent bin: Cytoskeleton organisation > plastid movement
